A KEGG organism pathway
Organism: Rhodothermus marinus DSM 4252 (Prokaryotes > Bacteria > Rhodothermota > Rhodothermus)
The steps and any description are KEGG's general ones. This genome's genes are matched to them by orthology.

Reaction sequence 1
1) Pyruvate => (S)-2-Acetolactate. (S)-2-Acetolactate + CO2 <=> 2 Pyruvate (R00226, EC 2.2.1.6). Catalysed by acetolactate synthase I/II/III large subunit: Rmar_1444, Rmar_0736; acetolactate synthase I/III small subunit: Rmar_0737.
2) (S)-2-Acetolactate <=> 3-Hydroxy-3-methyl-2-oxobutanoic acid (R05071, EC 1.1.1.86). Catalysed by ketol-acid reductoisomerase: Rmar_0738.
3) 3-Hydroxy-3-methyl-2-oxobutanoic acid <=> (R)-2,3-Dihydroxy-3-methylbutanoate. (R)-2,3-Dihydroxy-3-methylbutanoate + NADP+ <=> 3-Hydroxy-3-methyl-2-oxobutanoic acid + NADPH + H+ (R04440, EC 1.1.1.86). Catalysed by ketol-acid reductoisomerase: Rmar_0738.
- Alternative to steps 2-3: (S)-2-Acetolactate => (R)-2,3-Dihydroxy-3-methylbutanoate. (R)-2,3-Dihydroxy-3-methylbutanoate + NADP+ <=> (S)-2-Acetolactate + NADPH + H+ (R04439, EC 1.1.1.86). Catalysed by ketol-acid reductoisomerase: Rmar_0738.
4) (R)-2,3-Dihydroxy-3-methylbutanoate => 3-Methyl-2-oxobutanoic acid. (R)-2,3-Dihydroxy-3-methylbutanoate <=> 3-Methyl-2-oxobutanoic acid + H2O (R04441, EC 4.2.1.9). Catalysed by dihydroxy-acid dehydratase: Rmar_0324.
5) 3-Methyl-2-oxobutanoic acid => L-Valine. L-Valine + 2-Oxoglutarate <=> 3-Methyl-2-oxobutanoic acid + L-Glutamate (R01214, EC 2.6.1.42). Catalysed by branched-chain amino acid aminotransferase: Rmar_2679.
6) New starting compound: 2-Oxobutanoate => (S)-2-Aceto-2-hydroxybutanoate. Pyruvate + 2-Oxobutanoate <=> (S)-2-Aceto-2-hydroxybutanoate + CO2 (R08648, EC 2.2.1.6). Catalysed by acetolactate synthase I/II/III large subunit: Rmar_1444, Rmar_0736; acetolactate synthase I/III small subunit: Rmar_0737.
7) (S)-2-Aceto-2-hydroxybutanoate <=> (R)-3-Hydroxy-3-methyl-2-oxopentanoate (R05069, EC 1.1.1.86). Catalysed by ketol-acid reductoisomerase: Rmar_0738.
8) (R)-3-Hydroxy-3-methyl-2-oxopentanoate <=> (R)-2,3-Dihydroxy-3-methylpentanoate. (R)-2,3-Dihydroxy-3-methylpentanoate + NADP+ <=> (R)-3-Hydroxy-3-methyl-2-oxopentanoate + NADPH + H+ (R05068, EC 1.1.1.86). Catalysed by ketol-acid reductoisomerase: Rmar_0738.
9) (R)-2,3-Dihydroxy-3-methylpentanoate => (S)-3-Methyl-2-oxopentanoic acid. (R)-2,3-Dihydroxy-3-methylpentanoate <=> (S)-3-Methyl-2-oxopentanoic acid + H2O (R05070, EC 4.2.1.9). Catalysed by dihydroxy-acid dehydratase: Rmar_0324.
10) (S)-3-Methyl-2-oxopentanoic acid => L-Isoleucine. L-Isoleucine + 2-Oxoglutarate <=> (S)-3-Methyl-2-oxopentanoic acid + L-Glutamate (R02199, EC 2.6.1.42). Catalysed by branched-chain amino acid aminotransferase: Rmar_2679.

Reaction sequence 2
1) 3-Methyl-2-oxobutanoic acid + Acetyl-CoA => alpha-Isopropylmalate. alpha-Isopropylmalate + CoA <=> Acetyl-CoA + 3-Methyl-2-oxobutanoic acid + H2O (R01213, EC 2.3.3.13). Catalysed by 2-isopropylmalate synthase: Rmar_0740, Rmar_0743.
2) alpha-Isopropylmalate <=> (2R,3S)-3-Isopropylmalate. alpha-Isopropylmalate <=> 2-Isopropylmaleate + H2O (R03968, EC 4.2.1.33). Catalysed by 3-isopropylmalate/(R)-2-methylmalate dehydratase large subunit: Rmar_0741; 3-isopropylmalate/(R)-2-methylmalate dehydratase small subunit: Rmar_0742. Then: (2R,3S)-3-Isopropylmalate <=> 2-Isopropylmaleate + H2O (R04001, EC 4.2.1.33). Catalysed by 3-isopropylmalate/(R)-2-methylmalate dehydratase large subunit: Rmar_0741; 3-isopropylmalate/(R)-2-methylmalate dehydratase small subunit: Rmar_0742.
3) (2R,3S)-3-Isopropylmalate => 4-Methyl-2-oxopentanoate. (2R,3S)-3-Isopropylmalate + NAD+ <=> (2S)-2-Isopropyl-3-oxosuccinate + NADH + H+ (R04426, EC 1.1.1.85). Catalysed by 3-isopropylmalate dehydrogenase: Rmar_0739. Then: 4-Methyl-2-oxopentanoate + CO2 <=> (2S)-2-Isopropyl-3-oxosuccinate (R01652). Non-enzymatic.

Reaction sequence 3 (genes listed for only part of it)
1) Pyruvate => (R)-2-Methylmalate. Reaction R07399. No gene is listed for this step.
2) (R)-2-Methylmalate => 2-Methylmaleate. (R)-2-Methylmalate <=> 2-Methylmaleate + H2O (R03896, EC 4.2.1.35). Catalysed by 3-isopropylmalate/(R)-2-methylmalate dehydratase large subunit: Rmar_0741; 3-isopropylmalate/(R)-2-methylmalate dehydratase small subunit: Rmar_0742.
3) 2-Methylmaleate => D-erythro-3-Methylmalate. 2-Methylmaleate + H2O <=> D-erythro-3-Methylmalate (R03898, EC 4.2.1.35). Catalysed by 3-isopropylmalate/(R)-2-methylmalate dehydratase large subunit: Rmar_0741; 3-isopropylmalate/(R)-2-methylmalate dehydratase small subunit: Rmar_0742.
4) D-erythro-3-Methylmalate => 2-Oxobutanoate. 2-Oxobutanoate + CO2 + NADH + H+ <=> D-erythro-3-Methylmalate + NAD+ (R00994, EC 1.1.1.85). Catalysed by 3-isopropylmalate dehydrogenase: Rmar_0739.

Further reactions
- L-Leucine <=> 4-Methyl-2-oxopentanoate. L-Leucine + 2-Oxoglutarate <=> 4-Methyl-2-oxopentanoate + L-Glutamate (R01090, EC 2.6.1.42). Catalysed by branched-chain amino acid aminotransferase: Rmar_2679.

Compounds on the reference map, across all species
Pyruvate; Acetyl-CoA; 2-Oxobutanoate; L-Leucine; 3-Methyl-2-oxobutanoic acid; L-Valine; L-Threonine; 4-Methyl-2-oxopentanoate; L-Isoleucine; (S)-3-Methyl-2-oxopentanoic acid; 2-Methylmaleate; alpha-Isopropylmalate; (R)-2-Methylmalate; 2-Isopropylmaleate; 3-Hydroxy-3-methyl-2-oxobutanoic acid; (2S)-2-Isopropyl-3-oxosuccinate; (R)-2,3-Dihydroxy-3-methylbutanoate; (2R,3S)-3-Isopropylmalate; (S)-2-Aceto-2-hydroxybutanoate; (R)-2,3-Dihydroxy-3-methylpentanoate; (S)-2-Acetolactate; D-erythro-3-Methylmalate; (R)-3-Hydroxy-3-methyl-2-oxopentanoate

This pathway is Valine, leucine and isoleucine biosynthesis - Rhodothermus marinus DSM 4252.
KEGG pathway rmr00290
Class: Metabolism > Amino acid metabolism

Modules complete in this genome
- Valine/isoleucine biosynthesis, pyruvate => valine / 2-oxobutanoate => isoleucine (M00019)
- Leucine biosynthesis, 2-oxoisovalerate => 2-oxoisocaproate (M00432)

Related pathways
- Glycine, serine and threonine metabolism; Valine, leucine and isoleucine degradation; Pyruvate metabolism
